Organism: Vaccinium macrocarpon
Source: MapMan bin assignment (PLAZA 5.0)

Genes assigned to this bin (1):
- vmacro22188

MapMan bin: Carbohydrate metabolism > starch metabolism > degradation > sugar translocation > maltose transporter (MEX)
Identifier: 3.2.3.4.1
Parent bin: Carbohydrate metabolism > starch metabolism > degradation > sugar translocation
